A KEGG organism pathway
Organism: Aureimonas altamirensis (Prokaryotes > Bacteria > Alphaproteobacteria > Aureimonas)
Derived from the reference map by orthology, which does not show that the pathway is active here.
Only part of this genome's gene assignments is listed here.

Reactions:
  D-Ornithine <=> 5-Amino-2-oxopentanoic acid. D-Ornithine + 2-Oxo acid <=> 5-Amino-2-oxopentanoic acid + D-Amino acid (R02459, EC 2.6.1.21). Catalysed by D-alanine transaminase: LUX29_17465.
  D-Arginine <=> 5-Guanidino-2-oxopentanoate. D-Arginine + 2-Oxo acid <=> 5-Guanidino-2-oxopentanoate + D-Amino acid (R02924, EC 2.6.1.21). Catalysed by D-alanine transaminase: LUX29_17465.
  L-Alanine <=> D-Alanine (R00401, EC 5.1.1.1). Catalysed by alanine racemase: alr (LUX29_15550), alr (LUX29_22300).
  D-Alanine <=> Pyruvate. D-Alanine + 2-Oxoglutarate <=> Pyruvate + D-Glutamate (R01148, EC 2.6.1.21). Catalysed by D-alanine transaminase: LUX29_17465.
  D-Alanine => D-Alanyl-D-alanine. ATP + 2 D-Alanine <=> ADP + Orthophosphate + D-Alanyl-D-alanine (R01150, EC 6.3.2.4). Catalysed by D-alanine-D-alanine ligase: LUX29_10575.
  D-Alanine <=> Pyruvate. D-Amino acid + Pyruvate <=> 2-Oxo acid + D-Alanine (R01344, EC 2.6.1.21). Catalysed by D-alanine transaminase: LUX29_17465.
  D-Glutamine => D-Glutamate. D-Glutamine + H2O <=> D-Glutamate + Ammonia (R01579, EC 3.5.1.2). Catalysed by glutaminase: glsA (LUX29_07990); phosphoribosylformylglycinamidine synthase subunit PurQ / glutaminase: purQ (LUX29_17330).
  D-Glutamate => UDP-N-acetylmuramoyl-L-alanyl-D-glutamate. ATP + UDP-N-acetylmuramoyl-L-alanine + D-Glutamate <=> ADP + Orthophosphate + UDP-N-acetylmuramoyl-L-alanyl-D-glutamate (R02783, EC 6.3.2.9). Catalysed by UDP-N-acetylmuramoylalanine--D-glutamate ligase: murD (LUX29_10550).
  L-Glutamate <=> D-Glutamate (R00260, EC 5.1.1.3). Catalysed by glutamate racemase: murI (LUX29_17390).
  D-Phenylalanine <=> Phenylpyruvate. D-Phenylalanine + 2-Oxoglutarate <=> Phenylpyruvate + D-Glutamate (R01582, EC 2.6.1.21). Catalysed by D-alanine transaminase: LUX29_17465.
  LL-2,6-Diaminoheptanedioate <=> meso-2,6-Diaminoheptanedioate (R02735, EC 5.1.1.7). Catalysed by diaminopimelate epimerase: dapF (LUX29_05365).
  meso-2,6-Diaminoheptanedioate => L-Lysine. meso-2,6-Diaminoheptanedioate <=> L-Lysine + CO2 (R00451, EC 4.1.1.20). Catalysed by diaminopimelate decarboxylase: lysA (LUX29_06310).
  D-Lysine => 6-Amino-2-oxohexanoate. D-Lysine + 2-Oxo acid <=> 6-Amino-2-oxohexanoate + D-Amino acid (R02851, EC 2.6.1.21). Catalysed by D-alanine transaminase: LUX29_17465.

Name of this pathway: D-Amino acid metabolism - Aureimonas altamirensis
KEGG pathway aalm00470
Class: Metabolism > Metabolism of other amino acids
